# Novobiocin biosynthesis - Castellaniella ginsengisoli
KEGG pathway cgin00401
Organism: Castellaniella ginsengisoli (Prokaryotes > Bacteria > Betaproteobacteria > Castellaniella)
The steps and any description are KEGG's general ones. This genome's genes are matched to them by orthology.
Class: Metabolism > Biosynthesis of other secondary metabolites

## Reactions
  L-Tyrosine <=> 3-(4-Hydroxyphenyl)pyruvate. L-Tyrosine + 2-Oxoglutarate <=> 3-(4-Hydroxyphenyl)pyruvate + L-Glutamate (R00734, EC 2.6.1.57, 2.6.1.9). Catalysed by histidinol-phosphate aminotransferase: hisC (ABRZ00_01050), hisC (ABRZ00_13835); aromatic-amino-acid transaminase: ABRZ00_11290.
  Prephenate => 3-(4-Hydroxyphenyl)pyruvate. Prephenate + NAD+ <=> 3-(4-Hydroxyphenyl)pyruvate + CO2 + NADH + H+ (R01728, EC 1.3.1.12). Catalysed by prephenate dehydrogenase: ABRZ00_01045.
